N-acetylmuramate degradation in Maribacter litoralis

Class: Amino-sugar metabolism. Proteins placed by automatic annotation (unreviewed entries).

Member: N-acetylmuramic acid 6-phosphate etherase (EC 4.2.1.126). Genes: murQ (MARI151_50377, A0A653V513), murQ (MARI151_50446, A0A653VD15)
  N-acetyl-D-muramate 6-phosphate + H2O = N-acetyl-D-glucosamine 6-phosphate + (R)-lactate [RHEA:26410]
